# Cellular respiration > oxidative phosphorylation > cytochrome c > cytochrome c protein

Organism: Punica granatum
Source: MapMan bin assignment (PLAZA 5.0)

Genes assigned to this bin (2):
- PGR042G0587
- PGR042G2543

Identifier: 2.4.4.1
Parent bin: Cellular respiration > oxidative phosphorylation > cytochrome c
